Organism: Salipiger aestuarii. Proteins placed by automatic annotation (unreviewed entries).

Other members. Genes: ATI53_10702 (A0A327XLN1), ATI53_103630 (A0A327XZ01), ATI53_101195 (A0A327YFF4)

Pathway: siroheme biosynthesis (porphyrin-containing compound metabolism) in Salipiger aestuarii.
